Organism: Fusarium longipes. Proteins placed by automatic annotation (unreviewed entries).

Sub-pathway: dimethylallyl diphosphate from isopentenyl diphosphate
Step 1 of 1: isopentenyl-diphosphate Delta-isomerase (EC 5.3.3.2). Genes: FLONG3_10976 (A0A395RJ78)
  isopentenyl diphosphate = dimethylallyl diphosphate [RHEA:23284]

Pathway: dimethylallyl diphosphate biosynthesis (isoprenoid biosynthesis) in Fusarium longipes.
